phytyl diphosphate biosynthesis

Organism: Phaseolus vulgaris
Source: CommonbeanCyc enzyme list, placed on PMN pathways by enzyme name (computationally predicted pathway/genome database)

Identifier: PWY-5063
Synonyms: phytyl pyrophosphate biosynthesis; phytyl-PP biosynthesis
Pathway class: Phytyl Diphosphate Biosynthesis
Part of: superpathway of phylloquinol biosynthesis
Linked pathways: phytyl diphosphate -> chlorophyll a biosynthesis I -> vitamin E biosynthesis (tocopherols) -> phylloquinol biosynthesis
Evidence in the reference record: author statement, computational
References: PMID 15568974

Summary (from the reference record of this pathway):
General information: The phytyl chain is an essential component in the structure of the diverse group of prenyllipids such as chlorophylls, tocopherols and phylloquinone [PMID 9492312]. The phytyl chain allows for the insertion of those compounds into the hydrophobic core of membranes such as the plastid membrane of chloroplasts and etioplasts. Two date, in the case of the formation of chlorophylls, two pathways of prenylation have been considered: a) the first concerns the prenylation of chlorophyllide a with geranylgeranyl diphosphate (GGPP) to form geranylgeranyl-chlorophyllide a, this latter being then converted through several successive steps of reduction to form chlorophyll a (see chlorophyll a biosynthesis II), and b) the second first converts geranylgeranyl diphosphate to phytyl diphosphate (phyPP, this pathway), this latter compound being prenylated to chlorophyllide a to form chlorophyll a. The former route was detected in plant etioplasts [PMID 7408876], whilst the second was reported in chloroplasts (where tocopherol [PMID 7447462] and phylloquinone [PMID 7274213] also appear to be using route of prenylation using preformed phyPP). Enzyme information: In Arabidopsis thaliana a multifunctional enzyme was shown to be able to catalyze the multiple reduction steps in both routes: GGPP to phyPP as well as GG-chlorophyllide a to chlorophyll a [PMID 9492312].

Reactions in order:
1. geranylgeranyl diphosphate + NADPH + H+ => dihydrogeranylgeranyl diphosphate + NADP+ (EC 1.3.1; RXN-7658)
   enzyme: geranylgeranyl diphosphate reductase, encoded by Phvul.003G189600, Phvul.008G208000
2. dihydrogeranylgeranyl diphosphate + NADPH + H+ => tetrahydrogeranylgeranyl diphosphate + NADP+ (EC 1.3.1; RXN-7659)
   enzyme: dihydrogeranylgeranyl diphosphate reductase, encoded by Phvul.003G189600, Phvul.008G208000
3. tetrahydrogeranylgeranyl diphosphate + NADPH + H+ => phytyl diphosphate + NADP+ (EC 1.3.1; RXN-7660)
   enzyme: tetrahydrogeranylgeranyl diphosphate reductase, encoded by Phvul.003G189600, Phvul.008G208000

Genes (2): Phvul.003G189600, Phvul.008G208000
